Glycolysis in Kribbella antibiotica

Class: Carbohydrate degradation. Proteins placed by automatic annotation (unreviewed entries).

Sub-pathway: D-glyceraldehyde 3-phosphate and glycerone phosphate from D-glucose
Step 2 of 4: glucose-6-phosphate isomerase (EC 5.3.1.9). Genes: pgi (E1263_13070, A0A4R4ZM44)
  alpha-D-glucose 6-phosphate = beta-D-fructose 6-phosphate [RHEA:11816]
Step 3 of 4: diphosphate--fructose-6-phosphate 1-phosphotransferase (EC 2.7.1.90). Genes: pfp (E1263_36545, A0A4R4YSC4)
  beta-D-fructose 6-phosphate + diphosphate = beta-D-fructose 1,6-bisphosphate + phosphate + H(+) [RHEA:13613]
Step 4 of 4: fructose-bisphosphate aldolase (EC 4.1.2.13). Genes: fbaA (E1263_03585, A0A4R4ZTT4)
  beta-D-fructose 1,6-bisphosphate = D-glyceraldehyde 3-phosphate + dihydroxyacetone phosphate [RHEA:14729]

Sub-pathway: D-glyceraldehyde 3-phosphate from glycerone phosphate
Step 1 of 1: triose-phosphate isomerase (EC 5.3.1.1). Genes: tpiA (E1263_18815, A0A4R4ZIM6)
  D-glyceraldehyde 3-phosphate = dihydroxyacetone phosphate [RHEA:18585]

Sub-pathway: pyruvate from D-glyceraldehyde 3-phosphate
Step 2 of 5: phosphoglycerate kinase (EC 2.7.2.3). Genes: pgk (E1263_18810, A0A4V2YPK4)
  (2R)-3-phosphoglycerate + ATP = (2R)-3-phospho-glyceroyl phosphate + ADP [RHEA:14801]
Step 4 of 5: phosphopyruvate hydratase (EC 4.2.1.11). Genes: eno (E1263_41090, A0A4R4YHC7)
  (2R)-2-phosphoglycerate = phosphoenolpyruvate + H2O [RHEA:10164]
Step 5 of 5: pyruvate kinase (EC 2.7.1.40). Genes: pyk (E1263_31545, A0A4R4YZC6)
  pyruvate + ATP = phosphoenolpyruvate + ADP + H(+) [RHEA:18157]
